One subsystem of EMBL GEMs Clostridium puniceum DSM 2619, a genome-scale metabolic model of Clostridium puniceum DSM 2619: 6 reactions and 4 genes.
The model file names no subsystems; reactions are grouped by the subsystem or pathway that their identifiers have in BiGG, VMH, KEGG or MetaCyc, so a group may be only a fragment of its pathway.

1. Alpha-glucuronidase, de-branching xylan
   H2O + Xylan (4 backbone units, 1 glcur side chain) <-> D-Glucuronate + Xylotetraose  (cytosol)
   Genes: WP_077846987.1

2. Exo-xylosidase
   3 H2O + Xylotetraose <-> 4 D-Xylose  (cytosol)
   Genes: WP_077845490.1 or WP_077846985.1

3. Exo-xylosidase
   2 H2O + Xylotriose <-> 3 D-Xylose  (cytosol)
   Genes: WP_077845490.1 or WP_077846985.1

4. Exo-xylosidase
   H2O + Xylobiose <-> 2 D-Xylose  (cytosol)
   Genes: WP_077845490.1 or WP_077846985.1

5. Xylanase (endo-acting) (extracellular)
   H2O + Xylan (12 backbone units, 3 glcur side chain) -> Xylan (4 backbone units, 1 glcur side chain) + Xylan (8 backbone units, 2 glcur side chain)  (extracellular space)
   Genes: WP_077847946.1

6. Xylanase (endo-acting) (extracellular)
   H2O + Xylan (8 backbone units, 2 glcur side chain) -> 2 Xylan (4 backbone units, 1 glcur side chain)  (extracellular space)
   Genes: WP_077847946.1

Genes: WP_077846987.1, WP_077847946.1, WP_077845490.1, WP_077846985.1

Subsystem: Xylan Metabolism